Pathway: Bacterial secretion system - Clostridium ljungdahlii
KEGG pathway clj03070
Organism: Clostridium ljungdahlii (Prokaryotes > Bacteria > Clostridia > Clostridium)
Derived from the reference map by orthology, which does not show that the pathway is active here.
Class: Environmental Information Processing > Membrane transport

Genes
secD (CLJU_c33750): predicted protein-export membrane protein [K03072]
secF (CLJU_c33740): predicted protein-export membrane protein [K03074]
secE (CLJU_c41180): predicted preprotein translocase SecE [K03073]
CLJU_c39100: hypothetical protein [K03075]
secY (CLJU_c40840): preprotein translocase, SecY subunit [K03076]
CLJU_c33790: conserved hypothetical protein [K03210]
CLJU_c26750: putative membrane protein [K03217]
oxaA (CLJU_c42940): predicted membrane protein OxaA [K03217]
secA (CLJU_c02630): protein translocase subunit SecA [K03070; EC 7.4.2.8]
ftsY (CLJU_c12860): predicted cell division protein [K03110]
CLJU_c12880: predicted signal recognition particle GTPase [K03106; EC 3.6.5.4]
